L-methionine biosynthesis via salvage pathway in Shouchella lonarensis

Class: Amino-acid biosynthesis. Proteins placed by automatic annotation (unreviewed entries).

Sub-pathway: S-methyl-5-thio-alpha-D-ribose 1-phosphate from S-methyl-5'-thioadenosine (hydrolase route)
Step 1 of 2: adenosylhomocysteine nucleosidase (EC 3.2.2.9); methylthioadenosine nucleosidase (EC 3.2.2.16). Genes: mtnN (SAMN05421737_10612, A0A1G6JJI8)
  S-methyl-5'-thioadenosine + H2O = 5-(methylsulfanyl)-D-ribose + adenine [RHEA:13617]
  5'-deoxyadenosine + H2O = 5-deoxy-D-ribose + adenine [RHEA:29859]
  S-adenosyl-L-homocysteine + H2O = S-(5-deoxy-D-ribos-5-yl)-L-homocysteine + adenine [RHEA:17805]
